Organism: Pseudoblastomonas halimionae. Proteins placed by automatic annotation (unreviewed entries).

Member: 3-hydroxyacyl-CoA dehydrogenase (EC 1.1.1.35). Genes: GRI68_02050 (A0A6I4TYR8)
  a (3S)-3-hydroxyacyl-CoA + NAD(+) = a 3-oxoacyl-CoA + NADH + H(+) [RHEA:22432]
Other members. Genes: GRI68_10130 (A0A6I4U481)

Pathway: fatty acid beta-oxidation (lipid metabolism) in Pseudoblastomonas halimionae.
